Pectin degradation in Massariosphaeria phaeospora

Class: Glycan metabolism. Proteins placed by automatic annotation (unreviewed entries).

Sub-pathway: 2-dehydro-3-deoxy-D-gluconate from pectin
Step 1 of 5: pectinesterase (EC 3.1.1.11). Genes: BDV95DRAFT_625394 (A0A7C8IEE0)
  [(1->4)-alpha-D-galacturonosyl methyl ester](n) + n H2O = [(1->4)-alpha-D-galacturonosyl](n) + n methanol + n H(+) [RHEA:22380]
